A KEGG organism pathway
Organism: Oryzomicrobium terrae (Prokaryotes > Bacteria > Betaproteobacteria > Oryzomicrobium)
Genes are placed on KEGG's reference pathway by orthology. The organism may not use every step.

[Reaction sequence 1]
1) Acetyl-CoA + Oxaloacetate <=> Citrate. Citrate + CoA <=> Acetyl-CoA + H2O + Oxaloacetate (R00351, EC 2.3.3.1). Catalysed by citrate synthase: gltA (OTERR_14490).
2) Citrate <=> Isocitrate. Citrate <=> cis-Aconitate + H2O (R01325, EC 4.2.1.3). Catalysed by aconitate hydratase: acnA (OTERR_14360); aconitate hydratase 2 / 2-methylisocitrate dehydratase: acnB (OTERR_14370). Then: Isocitrate <=> cis-Aconitate + H2O (R01900, EC 4.2.1.3). Catalysed by aconitate hydratase: acnA; aconitate hydratase 2 / 2-methylisocitrate dehydratase: acnB. Alternatively: Citrate <=> Isocitrate (R01324, EC 4.2.1.3). Catalysed by aconitate hydratase: acnA; aconitate hydratase 2 / 2-methylisocitrate dehydratase: acnB.
3) Isocitrate => 2-Oxoglutarate. Isocitrate + NADP+ <=> Oxalosuccinate + NADPH + H+ (R01899, EC 1.1.1.42). Catalysed by isocitrate dehydrogenase: idh (OTERR_22550), icd (OTERR_22560). Then: Oxalosuccinate <=> 2-Oxoglutarate + CO2 (R00268, EC 1.1.1.42). Catalysed by isocitrate dehydrogenase: idh, icd. Alternatively: Isocitrate + NADP+ <=> 2-Oxoglutarate + CO2 + NADPH + H+ (R00267, EC 1.1.1.42). Catalysed by isocitrate dehydrogenase: idh, icd.
4) 2-Oxoglutarate + Enzyme N6-(lipoyl)lysine => [Dihydrolipoyllysine-residue succinyltransferase] S-succinyldihydrolipoyllysine. 2-Oxoglutarate + Thiamin diphosphate <=> 3-Carboxy-1-hydroxypropyl-ThPP + CO2 (R00621, EC 1.2.4.2). Catalysed by 2-oxoglutarate dehydrogenase E1 component: sucA (OTERR_14500). Then: 3-Carboxy-1-hydroxypropyl-ThPP + Enzyme N6-(lipoyl)lysine <=> [Dihydrolipoyllysine-residue succinyltransferase] S-succinyldihydrolipoyllysine + Thiamin diphosphate (R03316, EC 1.2.4.2). Catalysed by 2-oxoglutarate dehydrogenase E1 component: sucA. Alternatively: 2-Oxoglutarate + Enzyme N6-(lipoyl)lysine <=> [Dihydrolipoyllysine-residue succinyltransferase] S-succinyldihydrolipoyllysine + CO2 (R01700, EC 1.2.4.2). Catalysed by 2-oxoglutarate dehydrogenase E1 component: sucA.
5) [Dihydrolipoyllysine-residue succinyltransferase] S-succinyldihydrolipoyllysine <=> Succinyl-CoA + Enzyme N6-(dihydrolipoyl)lysine. Succinyl-CoA + Enzyme N6-(dihydrolipoyl)lysine <=> CoA + [Dihydrolipoyllysine-residue succinyltransferase] S-succinyldihydrolipoyllysine (R02570, EC 2.3.1.61). Catalysed by 2-oxoglutarate dehydrogenase E2 component (dihydrolipoamide succinyltransferase): sucB (OTERR_14510).
6) Enzyme N6-(dihydrolipoyl)lysine <=> Enzyme N6-(lipoyl)lysine. Enzyme N6-(dihydrolipoyl)lysine + NAD+ <=> Enzyme N6-(lipoyl)lysine + NADH + H+ (R07618, EC 1.8.1.4). Catalysed by dihydrolipoyl dehydrogenase: lpd (OTERR_14520), lpd (OTERR_25680).
7) Succinyl-CoA <=> Succinate. ATP + Succinate + CoA <=> ADP + Orthophosphate + Succinyl-CoA (R00405, EC 6.2.1.5). Catalysed by succinyl-CoA synthetase alpha subunit: sucD (OTERR_24060); succinyl-CoA synthetase beta subunit: sucC (OTERR_24070). Alternatively: Succinyl-CoA + Acetate <=> Acetyl-CoA + Succinate (R10343, EC 2.8.3.18). Catalysed by succinyl-CoA:acetate CoA-transferase: aarC (OTERR_01070).
8) Succinate <=> Fumarate. Quinone + Succinate <=> Hydroquinone + Fumarate (R02164, EC 1.3.5.1). Catalysed by succinate dehydrogenase flavoprotein subunit: sdhA (OTERR_14460); succinate dehydrogenase iron-sulfur subunit: sdhB (OTERR_14470); succinate dehydrogenase cytochrome b subunit: sdhC (OTERR_14440); succinate dehydrogenase membrane anchor subunit: sdhD (OTERR_14450).
9) Fumarate <=> (S)-Malate. (S)-Malate <=> Fumarate + H2O (R01082, EC 4.2.1.2). Catalysed by fumarate hydratase, class I: fumA (OTERR_19280); fumarate hydratase, class II: fumC (OTERR_22180).
10) (S)-Malate <=> Oxaloacetate. (S)-Malate + NAD+ <=> Oxaloacetate + NADH + H+ (R00342, EC 1.1.1.37). Catalysed by malate dehydrogenase: mdh (OTERR_14420).

[Reaction sequence 2]
1) Pyruvate + Thiamin diphosphate => 2-(alpha-Hydroxyethyl)thiamine diphosphate. Pyruvate + Thiamin diphosphate <=> 2-(alpha-Hydroxyethyl)thiamine diphosphate + CO2 (R00014, EC 1.2.4.1). Catalysed by pyruvate dehydrogenase E1 component: aceE (OTERR_25660).
2) 2-(alpha-Hydroxyethyl)thiamine diphosphate + Enzyme N6-(lipoyl)lysine <=> [Dihydrolipoyllysine-residue acetyltransferase] S-acetyldihydrolipoyllysine + Thiamin diphosphate (R03270, EC 1.2.4.1). Catalysed by pyruvate dehydrogenase E1 component: aceE.
3) [Dihydrolipoyllysine-residue acetyltransferase] S-acetyldihydrolipoyllysine <=> Acetyl-CoA + Enzyme N6-(dihydrolipoyl)lysine. Acetyl-CoA + Enzyme N6-(dihydrolipoyl)lysine <=> CoA + [Dihydrolipoyllysine-residue acetyltransferase] S-acetyldihydrolipoyllysine (R02569, EC 2.3.1.12). Catalysed by pyruvate dehydrogenase E2 component (dihydrolipoyllysine-residue acetyltransferase): aceF (OTERR_25670).
Alternative to steps 1-3: Pyruvate => Acetyl-CoA. Pyruvate + CoA + NAD+ <=> Acetyl-CoA + CO2 + NADH + H+ (R00209, EC 1.2.1.104). Catalysed by pyruvate dehydrogenase E1 component: aceE; dihydrolipoyl dehydrogenase: lpd; pyruvate dehydrogenase E2 component (dihydrolipoyllysine-residue acetyltransferase): aceF.
4) Enzyme N6-(dihydrolipoyl)lysine <=> Enzyme N6-(lipoyl)lysine. Reaction R07618 (lpd), as in step 6 of reaction sequence 1.

[Further reactions]
Oxaloacetate => Phosphoenolpyruvate. GTP + Oxaloacetate <=> GDP + Phosphoenolpyruvate + CO2 (R00431, EC 4.1.1.32). Catalysed by phosphoenolpyruvate carboxykinase (GTP): pckA (OTERR_23230).
Oxaloacetate => Phosphoenolpyruvate. ITP + Oxaloacetate <=> IDP + Phosphoenolpyruvate + CO2 (R00726, EC 4.1.1.32). Catalysed by phosphoenolpyruvate carboxykinase (GTP): pckA.

[Compounds on the reference map, across all species]
Pyruvate; Acetyl-CoA; 2-Oxoglutarate; Oxaloacetate; Succinate; Thiamin diphosphate; Phosphoenolpyruvate; Succinyl-CoA; Fumarate; (S)-Malate; Citrate; Isocitrate; cis-Aconitate; 2-(alpha-Hydroxyethyl)thiamine diphosphate; Oxalosuccinate; 3-Carboxy-1-hydroxypropyl-ThPP; Enzyme N6-(lipoyl)lysine; Enzyme N6-(dihydrolipoyl)lysine; [Dihydrolipoyllysine-residue succinyltransferase] S-succinyldihydrolipoyllysine; [Dihydrolipoyllysine-residue acetyltransferase] S-acetyldihydrolipoyllysine

The pathway described above: Citrate cycle (TCA cycle) - Oryzomicrobium terrae
KEGG pathway otr00020
Class: Metabolism > Carbohydrate metabolism

The citrate cycle (TCA cycle, Krebs cycle) is an important aerobic pathway for the final steps of the oxidation of carbohydrates and fatty acids. The cycle starts with acetyl-CoA, the activated form of acetate, derived from glycolysis and pyruvate oxidation for carbohydrates and from beta oxidation of fatty acids. The two-carbon acetyl group in acetyl-CoA is transferred to the four-carbon compound of oxaloacetate to form the six-carbon compound of citrate. In a series of reactions two carbons in citrate are oxidized to CO2 and the reaction pathway supplies NADH for use in the oxidative phosphorylation and other metabolic processes. The pathway also supplies important precursor metabolites including 2-oxoglutarate. At the end of the cycle the remaining four-carbon part is transformed back to oxaloacetate. According to the genome sequence data, many organisms seem to lack genes for the full cycle, but contain genes for specific segments.

[Modules complete in this genome]
Citrate cycle, first carbon oxidation, oxaloacetate => 2-oxoglutarate (M00010)
Citrate cycle, second carbon oxidation, 2-oxoglutarate => oxaloacetate (M00011)
Gluconeogenesis, oxaloacetate => fructose-6P (M00003)
Citrate cycle (TCA cycle, Krebs cycle) (M00009)
Pyruvate oxidation, pyruvate => acetyl-CoA (M00307)

[Related pathways]
Glycolysis / Gluconeogenesis; Ascorbate and aldarate metabolism; Fatty acid biosynthesis; Fatty acid degradation; Oxidative phosphorylation; Arginine biosynthesis; Alanine, aspartate and glutamate metabolism; Valine, leucine and isoleucine degradation; Tyrosine metabolism; D-Amino acid metabolism; Glyoxylate and dicarboxylate metabolism
